Organism: Secale cereale
Source: MapMan bin assignment (PLAZA 5.0)

Genes assigned to this bin (1):
- GWHGASIY000221

MapMan bin: Cytoskeleton organisation > actin and tubulin folding > post-CCT Tubulin folding pathway > TFC tubulin folding cofactors > cofactor (TFC-E)
Identifier: 20.3.3.1.5
Parent bin: Cytoskeleton organisation > actin and tubulin folding > post-CCT Tubulin folding pathway > TFC tubulin folding cofactors
